Pathway: Porphyrin metabolism - Tenacibaculum mesophilum
KEGG pathway tmp00860
Organism: Tenacibaculum mesophilum (Prokaryotes > Bacteria > Bacteroidota > Tenacibaculum)
Derived from the reference map by orthology, which does not show that the pathway is active here.
Only part of this genome's gene assignments is listed here.
Class: Metabolism > Metabolism of cofactors and vitamins

Heme biosynthesis, plants and bacteria, glutamate => heme (module M00121, complete in this genome)
(1) L-Glutamate => L-Glutamyl-tRNA(Glu). tRNA(Glu) + L-Glutamate + ATP <=> L-Glutamyl-tRNA(Glu) + Diphosphate + AMP (R05578, EC 6.1.1.17). Catalysed by glutamyl-tRNA synthetase: F9Y86_07725.
(2) L-Glutamyl-tRNA(Glu) => (S)-4-Amino-5-oxopentanoate. L-Glutamyl-tRNA(Glu) + NADPH + H+ <=> (S)-4-Amino-5-oxopentanoate + tRNA(Glu) + NADP+ (R04109, EC 1.2.1.70). Catalysed by glutamyl-tRNA reductase: hemA (F9Y86_02130).
(3) (S)-4-Amino-5-oxopentanoate => 5-Aminolevulinate. 5-Aminolevulinate <=> (S)-4-Amino-5-oxopentanoate (R02272, EC 5.4.3.8). Catalysed by glutamate-1-semialdehyde 2,1-aminomutase: hemL (F9Y86_02105).
(4) 5-Aminolevulinate => Porphobilinogen. 2 5-Aminolevulinate <=> Porphobilinogen + 2 H2O (R00036, EC 4.2.1.24). Catalysed by porphobilinogen synthase: hemB (F9Y86_02110).
(5) Porphobilinogen => Hydroxymethylbilane. 4 Porphobilinogen + H2O <=> Hydroxymethylbilane + 4 Ammonia (R00084, EC 2.5.1.61). Catalysed by hydroxymethylbilane synthase: hemC (F9Y86_02125).
(6) Hydroxymethylbilane => Uroporphyrinogen III. Hydroxymethylbilane <=> Uroporphyrinogen III + H2O (R03165, EC 4.2.1.75). Catalysed by uroporphyrinogen-III synthase: F9Y86_08645.
(7) Uroporphyrinogen III => Coproporphyrinogen III. Uroporphyrinogen III <=> Coproporphyrinogen III + 4 CO2 (R03197, EC 4.1.1.37). Catalysed by uroporphyrinogen decarboxylase: hemE (F9Y86_02100).
(8) Coproporphyrinogen III => Protoporphyrinogen IX. Coproporphyrinogen III + Oxygen <=> Protoporphyrinogen IX + 2 CO2 + 2 H2O (R03220, EC 1.3.3.3). Catalysed by coproporphyrinogen III oxidase: hemF (F9Y86_02085). Alternatively: Coproporphyrinogen III + 2 S-Adenosyl-L-methionine <=> Protoporphyrinogen IX + 2 CO2 + 2 L-Methionine + 2 5'-Deoxyadenosine (R06895, EC 1.3.98.3). Catalysed by oxygen-independent coproporphyrinogen III oxidase: hemN (F9Y86_03855).
(9) Protoporphyrinogen IX => Protoporphyrin. Reaction R03222 or R09489 or R12605.
(10) Protoporphyrin => Heme. Protoporphyrin + Fe2+ <=> Heme + 2 H+ (R00310, EC 4.98.1.1). Catalysed by protoporphyrin/coproporphyrin ferrochelatase: F9Y86_02145.

Cobalamin biosynthesis, cobyrinate a,c-diamide => cobalamin (module M00122, partly present)
(1) Cob(II)yrinate a,c diamide => Adenosyl cobyrinate a,c diamide. 2 ATP + 2 Cob(II)yrinate a,c diamide + [Reduced NADPH---hemoprotein reductase] <=> 2 Triphosphate + 2 Adenosyl cobyrinate a,c diamide + [Oxidized NADPH---hemoprotein reductase] (R12184, EC 2.5.1.17). Catalysed by cob(I)alamin adenosyltransferase: F9Y86_13325.
(2) Adenosyl cobyrinate a,c diamide => Adenosyl cobyrinate hexaamide. Reaction R05225.
(3) Adenosyl cobyrinate hexaamide => Adenosyl cobinamide. Reaction R07302.
(4) Adenosyl cobinamide => Adenosyl cobinamide phosphate. Adenosyl cobinamide + ATP <=> Adenosyl cobinamide phosphate + ADP (R05221, EC 2.7.1.156). Catalysed by adenosylcobinamide kinase / adenosylcobinamide-phosphate guanylyltransferase: F9Y86_14985. Alternatively: Adenosyl cobinamide + GTP <=> Adenosyl cobinamide phosphate + GDP (R06558, EC 2.7.1.156). Catalysed by adenosylcobinamide kinase / adenosylcobinamide-phosphate guanylyltransferase: F9Y86_14985.
(5) Adenosyl cobinamide phosphate => Adenosine-GDP-cobinamide. Adenosyl cobinamide phosphate + GTP <=> Adenosine-GDP-cobinamide + Diphosphate (R05222, EC 2.7.7.62). Catalysed by adenosylcobinamide kinase / adenosylcobinamide-phosphate guanylyltransferase: F9Y86_14985.
(6) New starting compound: Dimethylbenzimidazole => N1-(5-Phospho-alpha-D-ribosyl)-5,6-dimethylbenzimidazole. Nicotinate D-ribonucleotide + Dimethylbenzimidazole <=> Nicotinate + N1-(5-Phospho-alpha-D-ribosyl)-5,6-dimethylbenzimidazole + H+ (R04148, EC 2.4.2.21). Catalysed by nicotinate-nucleotide--dimethylbenzimidazole phosphoribosyltransferase: cobT (F9Y86_14980).
(7) N1-(5-Phospho-alpha-D-ribosyl)-5,6-dimethylbenzimidazole => alpha-Ribazole. N1-(5-Phospho-alpha-D-ribosyl)-5,6-dimethylbenzimidazole + H2O <=> alpha-Ribazole + Orthophosphate (R04594, EC 3.1.3.73). Catalysed by alpha-ribazole phosphatase: cobC (F9Y86_14970).
(8) Adenosine-GDP-cobinamide + alpha-Ribazole => Cobamide coenzyme. Cobamide coenzyme + GMP <=> Adenosine-GDP-cobinamide + alpha-Ribazole (R05223, EC 2.7.8.26). Catalysed by adenosylcobinamide-GDP ribazoletransferase: F9Y86_14975.

Siroheme biosynthesis, glutamyl-tRNA => siroheme (module M00846, partly present)
(1) L-Glutamyl-tRNA(Glu) => (S)-4-Amino-5-oxopentanoate. Reaction R04109 (hemA), as in step 2 of module M00121.
(2) (S)-4-Amino-5-oxopentanoate => 5-Aminolevulinate. Reaction R02272 (hemL), as in step 3 of module M00121.
(3) 5-Aminolevulinate => Porphobilinogen. Reaction R00036 (hemB), as in step 4 of module M00121.
(4) Porphobilinogen => Hydroxymethylbilane. Reaction R00084 (hemC), as in step 5 of module M00121.
(5) Hydroxymethylbilane => Uroporphyrinogen III. Reaction R03165 (F9Y86_08645), as in step 6 of module M00121.
(6) Uroporphyrinogen III => Precorrin 2. 2 S-Adenosyl-L-methionine + Uroporphyrinogen III <=> 2 S-Adenosyl-L-homocysteine + Precorrin 2 (R03194, EC 2.1.1.107). Catalysed by uroporphyrin-III C-methyltransferase: cobA (F9Y86_01320).
(7) Precorrin 2 => Sirohydrochlorin. Precorrin 2 + NAD+ <=> Sirohydrochlorin + NADH + H+ (R03947, EC 1.3.1.76). Catalysed by precorrin-2 dehydrogenase: F9Y86_01310.
(8) Sirohydrochlorin => Siroheme. Reaction R02864.

Further reactions
Coproporphyrin III => Fe-coproporphyrin III. Fe-coproporphyrin III + 2 H+ <=> Coproporphyrin III + Fe2+ (R11329, EC 4.99.1.9). Catalysed by protoporphyrin/coproporphyrin ferrochelatase: F9Y86_02145.
Cob(I)yrinate a,c diamide => Adenosyl cobyrinate a,c diamide. Cob(I)yrinate a,c diamide + ATP <=> Adenosyl cobyrinate a,c diamide + Triphosphate (R05220, EC 2.5.1.17). Catalysed by cob(I)alamin adenosyltransferase: F9Y86_13325.
Uroporphyrinogen I => Coproporphyrinogen I. Uroporphyrinogen I <=> Coproporphyrinogen I + 4 CO2 (R04972, EC 4.1.1.37). Catalysed by uroporphyrinogen decarboxylase: hemE.
Heme => Heme O. Heme + H2O + trans,trans-Farnesyl diphosphate <=> Heme O + Diphosphate (R07411, EC 2.5.1.141). Catalysed by heme o synthase: cyoE (F9Y86_06720).
Heme O => Heme A. Heme O + H2O + 2 Acceptor <=> Heme A + 2 Reduced acceptor (R07412, EC 1.17.99.9). Catalysed by heme a synthase: F9Y86_08090.
Cob(I)alamin => Cobamide coenzyme. ATP + Cob(I)alamin <=> Triphosphate + Cobamide coenzyme (R01492, EC 2.5.1.17). Catalysed by cob(I)alamin adenosyltransferase: F9Y86_13325.
Cobinamide => Adenosyl cobinamide. ATP + Cobinamide <=> Triphosphate + Adenosyl cobinamide (R07268, EC 2.5.1.17). Catalysed by cob(I)alamin adenosyltransferase: F9Y86_13325.

Modules complete in this genome
Heme biosynthesis, plants and bacteria, glutamate => heme (M00121)
